Heme O biosynthesis in Paracoccus shanxieyensis

Class: Porphyrin-containing compound metabolism. Proteins placed by automatic annotation (unreviewed entries).

Sub-pathway: heme O from protoheme
Step 1 of 1: heme o synthase (EC 2.5.1.141). Genes: ctaB (GL284_13895, A0A6L6IYQ7)
  heme b + (2E,6E)-farnesyl diphosphate + H2O = Fe(II)-heme o + diphosphate [RHEA:28070]
